Metabolism of xenobiotics by cytochrome P450 - Montipora foliosa
KEGG pathway mfoo00980
Organism: Montipora foliosa (Eukaryotes > Animals > other Eumetazoa > Cnidarians)
Genes are placed on KEGG's reference pathway by orthology. The organism may not use every step.
Only part of this genome's gene assignments is listed here.
Class: Metabolism > Xenobiotics biodegradation and metabolism

[Reactions]
* (1R,2S)-Naphthalene 1,2-oxide => (1R)-Hydroxy-(2R)-glutathionyl-1,2-dihydronaphthalene. (1R,2S)-Naphthalene 1,2-oxide + Glutathione <=> (1R)-Hydroxy-(2R)-glutathionyl-1,2-dihydronaphthalene (R07002, EC 2.5.1.18). Catalysed by glutathione S-transferase: 137970729, 137971130, 137994495, 137994500, 137994501, 137996920, 138004433, 138004436, 138004437, 138011681; glutathione S-transferase kappa 1: 137998024; glutathione S-transferase P: 137972481.
* (1S,2R)-Naphthalene 1,2-oxide => (1R)-Glutathionyl-(2R)-hydroxy-1,2-dihydronaphthalene. (1S,2R)-Naphthalene 1,2-oxide + Glutathione <=> (1R)-Glutathionyl-(2R)-hydroxy-1,2-dihydronaphthalene (R07003, EC 2.5.1.18). Catalysed by glutathione S-transferase: 137970729, 137971130, 137994495, 137994500, 137994501, 137996920, 138004433, 138004436, 138004437, 138011681; glutathione S-transferase kappa 1: 137998024; glutathione S-transferase P: 137972481.
* (1S,2R)-Naphthalene 1,2-oxide => (1S)-Hydroxy-(2S)-glutathionyl-1,2-dihydronaphthalene. (1S,2R)-Naphthalene 1,2-oxide + Glutathione <=> (1S)-Hydroxy-(2S)-glutathionyl-1,2-dihydronaphthalene (R07004, EC 2.5.1.18). Catalysed by glutathione S-transferase: 137970729, 137971130, 137994495, 137994500, 137994501, 137996920, 138004433, 138004436, 138004437, 138011681; glutathione S-transferase kappa 1: 137998024; glutathione S-transferase P: 137972481.
* 1-Nitronaphthalene-7,8-oxide => 1-Nitro-7-hydroxy-8-glutathionyl-7,8-dihydronaphthalene. 1-Nitronaphthalene-7,8-oxide + Glutathione <=> 1-Nitro-7-hydroxy-8-glutathionyl-7,8-dihydronaphthalene (R07023, EC 2.5.1.18). Catalysed by glutathione S-transferase: 137970729, 137971130, 137994495, 137994500, 137994501, 137996920, 138004433, 138004436, 138004437, 138011681; glutathione S-transferase kappa 1: 137998024; glutathione S-transferase P: 137972481.
* 1-Nitronaphthalene-7,8-oxide => 1-Nitro-7-glutathionyl-8-hydroxy-7,8-dihydronaphthalene. 1-Nitronaphthalene-7,8-oxide + Glutathione <=> 1-Nitro-7-glutathionyl-8-hydroxy-7,8-dihydronaphthalene (R07024, EC 2.5.1.18). Catalysed by glutathione S-transferase: 137970729, 137971130, 137994495, 137994500, 137994501, 137996920, 138004433, 138004436, 138004437, 138011681; glutathione S-transferase kappa 1: 137998024; glutathione S-transferase P: 137972481.
* 1-Nitronaphthalene-5,6-oxide => 1-Nitro-5-hydroxy-6-glutathionyl-5,6-dihydronaphthalene. 1-Nitronaphthalene-5,6-oxide + Glutathione <=> 1-Nitro-5-hydroxy-6-glutathionyl-5,6-dihydronaphthalene (R07025, EC 2.5.1.18). Catalysed by glutathione S-transferase: 137970729, 137971130, 137994495, 137994500, 137994501, 137996920, 138004433, 138004436, 138004437, 138011681; glutathione S-transferase kappa 1: 137998024; glutathione S-transferase P: 137972481.
* 1-Nitronaphthalene-5,6-oxide => 1-Nitro-5-glutathionyl-6-hydroxy-5,6-dihydronaphthalene. 1-Nitronaphthalene-5,6-oxide + Glutathione <=> 1-Nitro-5-glutathionyl-6-hydroxy-5,6-dihydronaphthalene (R07026, EC 2.5.1.18). Catalysed by glutathione S-transferase: 137970729, 137971130, 137994495, 137994500, 137994501, 137996920, 138004433, 138004436, 138004437, 138011681; glutathione S-transferase kappa 1: 137998024; glutathione S-transferase P: 137972481.
* Bromobenzene-3,4-oxide => 3,4-Dihydro-3-hydroxy-4-S-glutathionyl bromobenzene. Bromobenzene-3,4-oxide + Glutathione <=> 3,4-Dihydro-3-hydroxy-4-S-glutathionyl bromobenzene (R07069, EC 2.5.1.18). Catalysed by glutathione S-transferase: 137970729, 137971130, 137994495, 137994500, 137994501, 137996920, 138004433, 138004436, 138004437, 138011681; glutathione S-transferase kappa 1: 137998024; glutathione S-transferase P: 137972481.
* Bromobenzene-2,3-oxide => 2,3-Dihydro-2-S-glutathionyl-3-hydroxy bromobenzene. Bromobenzene-2,3-oxide + Glutathione <=> 2,3-Dihydro-2-S-glutathionyl-3-hydroxy bromobenzene (R07070, EC 2.5.1.18). Catalysed by glutathione S-transferase: 137970729, 137971130, 137994495, 137994500, 137994501, 137996920, 138004433, 138004436, 138004437, 138011681; glutathione S-transferase kappa 1: 137998024; glutathione S-transferase P: 137972481.
* Benzo[a]pyrene-7,8-dihydrodiol => 7,8-Dihydro-7-hydroxy-8-S-glutathionyl-benzo[a]pyrene. Benzo[a]pyrene-7,8-dihydrodiol + Glutathione <=> 7,8-Dihydro-7-hydroxy-8-S-glutathionyl-benzo[a]pyrene + H2O (R07084, EC 2.5.1.18). Catalysed by glutathione S-transferase: 137970729, 137971130, 137994495, 137994500, 137994501, 137996920, 138004433, 138004436, 138004437, 138011681; glutathione S-transferase kappa 1: 137998024; glutathione S-transferase P: 137972481.
* Benzo[a]pyrene-4,5-oxide => 4,5-Dihydro-4-hydroxy-5-S-glutathionyl-benzo[a]pyrene. Benzo[a]pyrene-4,5-oxide + Glutathione <=> 4,5-Dihydro-4-hydroxy-5-S-glutathionyl-benzo[a]pyrene (R07083, EC 2.5.1.18). Catalysed by glutathione S-transferase: 137970729, 137971130, 137994495, 137994500, 137994501, 137996920, 138004433, 138004436, 138004437, 138011681; glutathione S-transferase kappa 1: 137998024; glutathione S-transferase P: 137972481.
* 2,2-Dichloroacetaldehyde => S-(2,2-Dichloro-1-hydroxy)ethyl glutathione. 2,2-Dichloroacetaldehyde + Glutathione <=> S-(2,2-Dichloro-1-hydroxy)ethyl glutathione (R07091, EC 2.5.1.18). Catalysed by glutathione S-transferase: 137970729, 137971130, 137994495, 137994500, 137994501, 137996920, 138004433, 138004436, 138004437, 138011681; glutathione S-transferase kappa 1: 137998024; glutathione S-transferase P: 137972481.
* 1,1-Dichloroethylene epoxide => 2-(S-Glutathionyl)acetyl chloride. 1,1-Dichloroethylene epoxide + Glutathione <=> 2-(S-Glutathionyl)acetyl chloride + Hydrochloric acid (R07092, EC 2.5.1.18). Catalysed by glutathione S-transferase: 137970729, 137971130, 137994495, 137994500, 137994501, 137996920, 138004433, 138004436, 138004437, 138011681; glutathione S-transferase kappa 1: 137998024; glutathione S-transferase P: 137972481.
* 2-(S-Glutathionyl)acetyl chloride => 2-(S-Glutathionyl)acetyl glutathione. 2-(S-Glutathionyl)acetyl chloride + Glutathione <=> 2-(S-Glutathionyl)acetyl glutathione + Hydrochloric acid (R07094, EC 2.5.1.18). Catalysed by glutathione S-transferase: 137970729, 137971130, 137994495, 137994500, 137994501, 137996920, 138004433, 138004436, 138004437, 138011681; glutathione S-transferase kappa 1: 137998024; glutathione S-transferase P: 137972481.
* Chloroacetyl chloride => S-(2-Chloroacetyl)glutathione. Chloroacetyl chloride + Glutathione <=> S-(2-Chloroacetyl)glutathione + Hydrochloric acid (R07093, EC 2.5.1.18). Catalysed by glutathione S-transferase: 137970729, 137971130, 137994495, 137994500, 137994501, 137996920, 138004433, 138004436, 138004437, 138011681; glutathione S-transferase kappa 1: 137998024; glutathione S-transferase P: 137972481.
* Chloral hydrate => Trichloroethanol. Chloral hydrate + NADH + H+ <=> Trichloroethanol + NAD+ + H2O (R07105, EC 1.1.1.1). Catalysed by S-(hydroxymethyl)glutathione dehydrogenase / alcohol dehydrogenase: 138003321.
* Trichloroethanol <=> Trichloroethanol glucuronide. Trichloroethanol + UDP-glucuronate <=> Trichloroethanol glucuronide + UDP (R07106, EC 2.4.1.17). Catalysed by glucuronosyltransferase: 137984572, 137984804, 137985249, 137990898, 137993413.
* Trichloroethene => S-(1,2-Dichlorovinyl)glutathione. Trichloroethene + Glutathione <=> S-(1,2-Dichlorovinyl)glutathione + Hydrochloric acid (R07100, EC 2.5.1.18). Catalysed by glutathione S-transferase: 137970729, 137971130, 137994495, 137994500, 137994501, 137996920, 138004433, 138004436, 138004437, 138011681; glutathione S-transferase kappa 1: 137998024; glutathione S-transferase P: 137972481.
* 2-Bromoacetaldehyde => S-(Formylmethyl)glutathione. 2-Bromoacetaldehyde + Glutathione <=> S-(Formylmethyl)glutathione + Hydrobromic acid (R07116, EC 2.5.1.18). Catalysed by glutathione S-transferase: 137970729, 137971130, 137994495, 137994500, 137994501, 137996920, 138004433, 138004436, 138004437, 138011681; glutathione S-transferase kappa 1: 137998024; glutathione S-transferase P: 137972481.
* 1,2-Dibromoethane => Glutathione episulfonium ion. 1,2-Dibromoethane + Glutathione + H+ <=> Glutathione episulfonium ion + 2 Hydrobromic acid (R07113, EC 2.5.1.18). Catalysed by glutathione S-transferase: 137970729, 137971130, 137994495, 137994500, 137994501, 137996920, 138004433, 138004436, 138004437, 138011681; glutathione S-transferase kappa 1: 137998024; glutathione S-transferase P: 137972481.
* Aflatoxin B1-exo-8,9-epoxide => Aflatoxin B1exo-8,9-epoxide-GSH. Aflatoxin B1-exo-8,9-epoxide + Glutathione <=> Aflatoxin B1exo-8,9-epoxide-GSH (R09409, EC 2.5.1.18). Catalysed by glutathione S-transferase: 137970729, 137971130, 137994495, 137994500, 137994501, 137996920, 138004433, 138004436, 138004437, 138011681; glutathione S-transferase kappa 1: 137998024; glutathione S-transferase P: 137972481.
* 4-(N-Nitrosomethylamino)-1-(3-pyridyl)-1-butanone => 4-(Methylnitrosamino)-1-(3-pyridyl)-1-butanol. 4-(N-Nitrosomethylamino)-1-(3-pyridyl)-1-butanone + NADPH + H+ <=> 4-(Methylnitrosamino)-1-(3-pyridyl)-1-butanol + NADP+ (R09420, EC 1.1.1.146). Catalysed by corticosteroid 11-beta-dehydrogenase isozyme 1: 137985415.
* Links 4-(Methylnitrosamino)-1-(3-pyridyl)-1-butanol and 4-(Methylnitrosamino)-1-(3-pyridyl)-1-butanol glucuronide. 4-(Methylnitrosamino)-1-(3-pyridyl)-1-butanol + UDP-glucuronate <=> 4-(Methylnitrosamino)-1-(3-pyridyl)-1-butanol glucuronide + UDP (R09426, EC 2.4.1.17). Catalysed by glucuronosyltransferase: 137984572, 137984804, 137985249, 137990898, 137993413.
* Links 4-(Methylnitrosamino)-1-(3-pyridyl)-1-butanol and NNAL-N-glucuronide. 4-(Methylnitrosamino)-1-(3-pyridyl)-1-butanol + UDP-glucuronate <=> NNAL-N-glucuronide + UDP (R09427, EC 2.4.1.17). Catalysed by glucuronosyltransferase: 137984572, 137984804, 137985249, 137990898, 137993413.
